Pathway: Polycomb repressive complex - Dictyostelium purpureum (cellular slime mold)
KEGG pathway dpp03083
Organism: Dictyostelium purpureum (cellular slime mold) (Eukaryotes > Protists > Amoebozoa > Dictyostelia)
Genes are placed on KEGG's reference pathway by orthology. The organism may not use every step.
Class: Genetic Information Processing > Chromosome

Genes:
  DICPUDRAFT_97089: cytosolic glycoprotein FP21 [K03094]
  DICPUDRAFT_156809: hypothetical protein [K03115]
  DICPUDRAFT_40779: hypothetical protein [K06067; EC 3.5.1.98]
  DICPUDRAFT_151710: hypothetical protein [K09667; EC 2.4.1.255]
  DICPUDRAFT_39606: hypothetical protein [K09667; EC 2.4.1.255]
  DICPUDRAFT_45215: WD-40 repeat-containing protein [K10752]
  DICPUDRAFT_155324: hypothetical protein [K11805]
  DICPUDRAFT_96546: hypothetical protein [K11838; EC 3.4.19.12]
  DICPUDRAFT_87805: hypothetical protein [K14827]
  DICPUDRAFT_83930: WD-40 repeat-containing protein [K14963]
